CDP-diacylglycerol biosynthesis in Mycolicibacterium frederiksbergense

Class: Phospholipid metabolism. Proteins placed by automatic annotation (unreviewed entries).

Sub-pathway: CDP-diacylglycerol from sn-glycerol 3-phosphate
Step 3 of 3: phosphatidate cytidylyltransferase (EC 2.7.7.41). Genes: EXE63_03485 (A0A6H0S0T0)
  a 1,2-diacyl-sn-glycero-3-phosphate + CTP + H(+) = a CDP-1,2-diacyl-sn-glycerol + diphosphate [RHEA:16229]
